D-gluconate degradation in Gopherus agassizii

Class: Carbohydrate acid metabolism. Proteins placed by automatic annotation (unreviewed entries).

Member: gluconokinase (EC 2.7.1.12). Genes: ENSGAGG00000023004.1 (A0A452IVF5)
  D-gluconate + ATP = 6-phospho-D-gluconate + ADP + H(+) [RHEA:19433]
